Pathway: Degradation of flavonoids - Marinomonas posidonica
KEGG pathway mpc00946
Organism: Marinomonas posidonica (Prokaryotes > Bacteria > other Gammaproteobacteria > Marinomonas)
Genes are placed on KEGG's reference pathway by orthology. The organism may not use every step.
Only part of this genome's gene assignments is listed here.
Class: Metabolism > Biosynthesis of other secondary metabolites

Flavonoids are polyphenolic compounds with the C6-C3-C6 skeleton structure. Natural flavonoids, including their O-glycoside and C-glycoside forms, are synthesized as plant secondary metabolites and thus ubiquitously found in foods of plant origin. Because of the potential health benefits of dietary flavonoids, there has been much interest in characterizing the involvement of gut microbiome and identifying key metabolites and their interactions. For example, equol metabolized from soy products is known to have estrogenic activity.

Reactions:
* Daidzin => Daidzein. Daidzin + H2O <=> Daidzein + beta-D-Glucose (R13051, EC 3.2.1.21). Catalysed by beta-glucosidase: Mar181_3387.
* Genistin => Genistein. Genistin + H2O <=> Genistein + beta-D-Glucose (R13052, EC 3.2.1.21). Catalysed by beta-glucosidase: Mar181_3387.
* Isoquercitrin => Quercetin. Isoquercitrin + H2O <=> Quercetin + beta-D-Glucose (R13065, EC 3.2.1.21). Catalysed by beta-glucosidase: Mar181_3387.
* Naringenin 7-O-beta-D-glucoside => Naringenin. Naringenin 7-O-beta-D-glucoside + H2O <=> Naringenin + beta-D-Glucose (R13081, EC 3.2.1.21). Catalysed by beta-glucosidase: Mar181_3387.
